Pentose phosphate pathway in Halostagnicola larsenii XH-48

Genome GCF_000517625.1 (Euryarchaeota); 1 of 8 orthologous groups present.

- RpiA, Ribose 5-phosphate isomerase A (COG0120; EC 5.3.1.6): HALLA_RS13740 (WP_049953890.1, 244 aa)
Not found in this genome: Zwf (COG0364), Pgl (COG0363), Gnd (COG0362), Rpe (COG0036), RpiB (COG0698), TktA (COG0021), TalB (COG0176)
